EMBL GEMs Actinopolyspora halophila DSM 43834: Oxidative Phosphorylation
Organism: Actinopolyspora halophila DSM 43834
14 reactions and 27 genes.
The model file names no subsystems; reactions are grouped by the subsystem or pathway that their identifiers have in BiGG, VMH, KEGG or MetaCyc, so a group may be only a fragment of its pathway.

1. Cytochrome oxidase bo3 (ubiquinol-8: 4 protons) (periplasm) (CYTBO3_4pp)
   4 H+ [cytosol] + 0.5 O2 [cytosol] + Ubiquinol-8 [cytosol] -> H2O [cytosol] + Ubiquinone-8 [cytosol] + 4 H+ [periplasm]

2. L-Lactate dehydrogenase (ubiquinone) (L_LACD2), EC 1.1.2.3
   L-Lactate + Ubiquinone-8 -> Pyruvate + Ubiquinol-8  (cytosol)
   Genes: WP_017975023.1 or (WP_017975028.1 and WP_017975029.1 and WP_017975030.1)

3. Pyruvate oxidase (POX)
   H2O + Pyruvate + Ubiquinone-8 -> Acetate + CO2 + Ubiquinol-8  (cytosol)
   Genes: WP_017976275.1

4. L-Lactate dehydrogenase (menaquinone) (L_LACD3), EC 1.1.2.3
   L-Lactate + Menaquinone 8 -> Menaquinol 8 + Pyruvate  (cytosol)
   Genes: WP_017975023.1 or (WP_017975028.1 and WP_017975029.1 and WP_017975030.1)

5. NADH dehydrogenase (menaquinone-8 & 0 protons) (NADH10)
   H+ + Menaquinone 8 + NADH -> Menaquinol 8 + NAD+  (cytosol)
   Genes: WP_017974184.1 or WP_017974638.1

6. NADH dehydrogenase (ubiquinone-8 ) (NADH5)
   H+ + NADH + Ubiquinone-8 -> NAD+ + Ubiquinol-8  (cytosol)
   Genes: WP_017974184.1 or WP_033374717.1

7. NADH dehydrogenase (demethylmenaquinone-8 & 0 protons) (NADH9)
   2-Demethylmenaquinone 8 + H+ + NADH -> 2-Demethylmenaquinol 8 + NAD+  (cytosol)
   Genes: WP_017974184.1

8. NADPH Quinone Reductase (Ubiquinone-8) (NADPHQR2)
   H+ + NADPH + Ubiquinone-8 -> NADP+ + Ubiquinol-8  (cytosol)
   Genes: WP_017975910.1

9. NADPH Quinone Reductase (Menaquinone-8) (NADPHQR3)
   H+ + Menaquinone 8 + NADPH -> Menaquinol 8 + NADP+  (cytosol)
   Genes: WP_017974638.1

10. Nitrite Reductase (NADH) (NTRIR2x), EC 1.7.1.4
   5 H+ + 3 NADH + Nitrite -> 2 H2O + 3 NAD+ + Ammonium  (cytosol)
   Genes: (WP_017974924.1 and WP_017974926.1) or (WP_017973856.1 and WP_017974925.1 and WP_017974926.1)

11. QRr
   H+ + NADPH + Ubiquinone -> NADP+ + Ubiquinol  (cytosol)
   Genes: WP_017972792.1

12. Thioredoxin reductase (NADPH) (TRDR), EC 1.8.1.9
   H+ + NADPH + Oxidized thioredoxin -> NADP+ + Reduced thioredoxin  (cytosol)
   Genes: WP_017974320.1 or WP_017975167.1 or WP_017976520.1 or WP_026151929.1 or WP_026152143.1 or WP_051070067.1

13. CYO1a
   2 H+ [cytosol] + 2 Ferricytochrome c [cytosol] + Ubiquinol [cytosol] -> 2 H+ [extracellular space] + 2 Ferrocytochrome c C42H53FeN8O6S2 [cytosol] + Ubiquinone [cytosol]
   Genes: WP_017976208.1 and WP_017976209.1 and WP_026152622.1

14. CYO1b
   0.5 O2 + 2 Ferrocytochrome c C42H53FeN8O6S2 -> H2O + 2 Ferricytochrome c  (cytosol)
   Genes: WP_017973701.1 and WP_017976210.1 and WP_017976216.1 and WP_017976306.1